A KEGG organism pathway
Organism: Propionibacterium acidifaciens (Prokaryotes > Bacteria > Actinomycetota > Propionibacterium)
The steps and any description are KEGG's general ones. This genome's genes are matched to them by orthology.

[Reaction sequence 1 (genes listed for only part of it)]
(1) Malonyl-[acyl-carrier protein] => Malonyl-[acp] methyl ester. Reaction R09543. No gene is listed for this step.
(2) Malonyl-[acp] methyl ester => 3-Ketoglutaryl-[acp] methyl ester. Malonyl-[acp] methyl ester + Malonyl-[acyl-carrier protein] <=> 3-Ketoglutaryl-[acp] methyl ester + CO2 + Acyl-carrier protein (R10115, EC 2.3.1.179). Catalysed by 3-oxoacyl-[acyl-carrier-protein] synthase II: EGX94_00800, EGX94_04060, EGX94_06425, EGX94_06825, EGX94_12535.
(3) 3-Ketoglutaryl-[acp] methyl ester => 3-Hydroxyglutaryl-[acp] methyl ester. 3-Ketoglutaryl-[acp] methyl ester + NADPH + H+ <=> 3-Hydroxyglutaryl-[acp] methyl ester + NADP+ (R10116, EC 1.1.1.100). Catalysed by 3-oxoacyl-[acyl-carrier protein] reductase: EGX94_04040, EGX94_06800, EGX94_10225, EGX94_10230.
(4) 3-Hydroxyglutaryl-[acp] methyl ester => Enoylglutaryl-[acp] methyl ester. 3-Hydroxyglutaryl-[acp] methyl ester <=> Enoylglutaryl-[acp] methyl ester + H2O (R10117, EC 4.2.1.59). Catalysed by 3-hydroxyacyl-[acyl-carrier-protein] dehydratase: fabZ (EGX94_06810).
(5) Enoylglutaryl-[acp] methyl ester => Glutaryl-[acp] methyl ester. Reaction R10118. No gene is listed for this step.
(6) Glutaryl-[acp] methyl ester => 3-Ketopimeloyl-[acp] methyl ester. Glutaryl-[acp] methyl ester + Malonyl-[acyl-carrier protein] <=> 3-Ketopimeloyl-[acp] methyl ester + CO2 + Acyl-carrier protein (R10119, EC 2.3.1.179). Catalysed by 3-oxoacyl-[acyl-carrier-protein] synthase II: EGX94_00800, EGX94_04060, EGX94_06425, EGX94_06825, EGX94_12535.
(7) 3-Ketopimeloyl-[acp] methyl ester => 3-Hydroxypimeloyl-[acp] methyl ester. 3-Ketopimeloyl-[acp] methyl ester + NADPH + H+ <=> 3-Hydroxypimeloyl-[acp] methyl ester + NADP+ (R10120, EC 1.1.1.100). Catalysed by 3-oxoacyl-[acyl-carrier protein] reductase: EGX94_04040, EGX94_06800, EGX94_10225, EGX94_10230.
(8) 3-Hydroxypimeloyl-[acp] methyl ester => Enoylpimeloyl-[acp] methyl ester. 3-Hydroxypimeloyl-[acp] methyl ester <=> Enoylpimeloyl-[acp] methyl ester + H2O (R10121, EC 4.2.1.59). Catalysed by 3-hydroxyacyl-[acyl-carrier-protein] dehydratase: fabZ.
(9) Enoylpimeloyl-[acp] methyl ester => Pimeloyl-[acyl-carrier protein] methyl ester. Reaction R10122. No gene is listed for this step.
(10) Pimeloyl-[acyl-carrier protein] methyl ester => Pimeloyl-[acyl-carrier protein]. Reaction R09725. No gene is listed for this step.

[Further reactions]
  Dethiobiotin => Biotin. Dethiobiotin + Sulfur donor + 2 S-Adenosyl-L-methionine + 2 e- + 2 H+ <=> Biotin + 2 L-Methionine + 2 5'-Deoxyadenosine (R01078, EC 2.8.1.6). Catalysed by biotin synthase: bioB (EGX94_00430).
  Biotin => Biotinyl-5'-AMP. ATP + Biotin <=> Diphosphate + Biotinyl-5'-AMP (R01074, EC 6.3.4.15). Catalysed by BirA family transcriptional regulator, biotin operon repressor / biotin---[acetyl-CoA-carboxylase] ligase: EGX94_10760.
  Biotinyl-5'-AMP => Holo-[carboxylase]. Biotinyl-5'-AMP + Apo-[carboxylase] <=> AMP + Holo-[carboxylase] (R05145, EC 6.3.4.15). Catalysed by BirA family transcriptional regulator, biotin operon repressor / biotin---[acetyl-CoA-carboxylase] ligase: EGX94_10760.

This pathway is Biotin metabolism - Propionibacterium acidifaciens.
KEGG pathway pacd00780
Class: Metabolism > Metabolism of cofactors and vitamins
